# Nicotinate and nicotinamide metabolism - Agrobacterium larrymoorei
KEGG pathway alf00760
Organism: Agrobacterium larrymoorei (Prokaryotes > Bacteria > Alphaproteobacteria > Agrobacterium)
Derived from the reference map by orthology, which does not show that the pathway is active here.
Class: Metabolism > Metabolism of cofactors and vitamins

[Reactions]
* Nicotinate D-ribonucleotide <=> Deamino-NAD+. ATP + Nicotinate D-ribonucleotide <=> Diphosphate + Deamino-NAD+ (R03005, EC 2.7.7.18). Catalysed by nicotinate-nucleotide adenylyltransferase: CFBP5473_01590.
* Deamino-NAD+ => NAD+. ATP + Deamino-NAD+ + Ammonia <=> AMP + Diphosphate + NAD+ (R00189, EC 6.3.1.5). Catalysed by NAD+ synthase: CFBP5473_08575.
* Succinate semialdehyde => Succinate. Succinate semialdehyde + NAD+ + H2O <=> Succinate + NADH + H+ (R00713, EC 1.2.1.16). Catalysed by succinate-semialdehyde dehydrogenase / glutarate-semialdehyde dehydrogenase: CFBP5473_19455, CFBP5473_24150.
* Succinate semialdehyde => Succinate. Succinate semialdehyde + NADP+ + H2O <=> Succinate + NADPH + H+ (R00714, EC 1.2.1.16, 1.2.1.79). Catalysed by succinate-semialdehyde dehydrogenase / glutarate-semialdehyde dehydrogenase: CFBP5473_19455, CFBP5473_24150.
* Nicotinate D-ribonucleotide <=> Nicotinate. Nicotinate D-ribonucleotide + Diphosphate + ADP + Orthophosphate <=> Nicotinate + 5-Phospho-alpha-D-ribose 1-diphosphate + ATP + H2O + H+ (R01724, EC 6.3.4.21). Catalysed by nicotinate phosphoribosyltransferase: pncB (CFBP5473_00720).
* Nicotinate D-ribonucleotide => Nicotinate D-ribonucleoside. Nicotinate D-ribonucleotide + H2O <=> Nicotinate D-ribonucleoside + Orthophosphate (R03346, EC 3.1.3.5). Catalysed by 5'/3'-nucleotidase: surE (CFBP5473_06940); 5'-nucleotidase / UDP-sugar diphosphatase: CFBP5473_03205.
* Nicotinate D-ribonucleoside <=> Nicotinate. Nicotinate D-ribonucleoside + Orthophosphate <=> Nicotinate + alpha-D-Ribose 1-phosphate + H+ (R02295, EC 2.4.2.1). Catalysed by purine-nucleoside phosphorylase: CFBP5473_00410.
* Deamino-NAD+ => Nicotinate D-ribonucleotide. Deamino-NAD+ + H2O <=> AMP + Nicotinate D-ribonucleotide (R03004, EC 3.6.1.22, 3.6.1.9). Catalysed by NAD+ diphosphatase: nudC (CFBP5473_00365); nucleoside triphosphate diphosphatase: mazG (CFBP5473_07900).
* Nicotinamide => Nicotinate. Nicotinamide + H2O <=> Nicotinate + Ammonia (R01268, EC 3.5.1.19). Catalysed by nicotinamidase/pyrazinamidase: pncA (CFBP5473_05700).
* NAD+ => Nicotinamide D-ribonucleotide. NAD+ + H2O <=> AMP + Nicotinamide D-ribonucleotide (R00103, EC 3.6.1.22, 3.6.1.9). Catalysed by NAD+ diphosphatase: nudC; nucleoside triphosphate diphosphatase: mazG.
* Nicotinamide D-ribonucleotide <=> NAD+. ATP + Nicotinamide D-ribonucleotide <=> Diphosphate + NAD+ (R00137, EC 2.7.7.18). Catalysed by nicotinate-nucleotide adenylyltransferase: CFBP5473_01590.
* NAD+ => NADP+. ATP + NAD+ <=> ADP + NADP+ (R00104, EC 2.7.1.23). Catalysed by NAD+ kinase: CFBP5473_07325.
* NAD+ <=> NADP+. NADPH + NAD+ <=> NADP+ + NADH (R00112, EC 1.6.1.1). Catalysed by NAD(P) transhydrogenase: CFBP5473_08590.
* NAD+ <=> NADP+. NADPH + NAD+ + H+ <=> NADP+ + NADH + H+ (R13176, EC 7.1.1.1). Catalysed by proton-translocating NAD(P)+ transhydrogenase subunit alpha: CFBP5473_02940, CFBP5473_02945; proton-translocating NAD(P)+ transhydrogenase subunit beta: CFBP5473_02950.
* Nicotinamide D-ribonucleotide => Nicotinate D-ribonucleotide. Nicotinamide D-ribonucleotide + H2O <=> Nicotinate D-ribonucleotide + Ammonia (R02322, EC 3.5.1.42). Catalysed by nicotinamide-nucleotide amidase: CFBP5473_07845.
* Nicotinamide D-ribonucleotide => Nicotinamide-beta-riboside. Nicotinamide D-ribonucleotide + H2O <=> Nicotinamide-beta-riboside + Orthophosphate (R02323, EC 3.1.3.5). Catalysed by 5'/3'-nucleotidase: surE; 5'-nucleotidase / UDP-sugar diphosphatase: CFBP5473_03205.
* Nicotinamide-beta-riboside <=> Nicotinamide. Nicotinamide-beta-riboside + Orthophosphate <=> Nicotinamide + alpha-D-Ribose 1-phosphate (R02294, EC 2.4.2.1). Catalysed by purine-nucleoside phosphorylase: CFBP5473_00410.
